AGORA2 Dialister invisus DSM 15470: Galactose metabolism
Organism: Dialister invisus DSM 15470
4 reactions and 7 genes.

1. 2-dehydro-3-deoxy-6-phosphogalactonate aldolase, EC 4.1.2.21
   2-Dehydro-3-deoxy-D-galactonate 6-phosphate ⇌ Glyceraldehyde 3-phosphate + Pyruvate  (cytosol)
   Genes: g.2571.peg.1285
   MetaNetX MNXR55208

2. Galactose-1-Phosphate Uridylyltransferase, EC 2.7.7.10, 2.7.7.64
   D-galactopyranose 1-phosphate + proton + UTP ⇌ Diphosphate + UDP-D-galactose(2-)  (cytosol)
   Genes: g.2571.peg.1276
   Rhea 14212; KEGG R00502; MetaNetX MNXR100014

3. UDPglucose 4-Epimerase, EC 5.1.3.2
   UDPglucose ⇌ UDP-D-galactose(2-)  (cytosol)
   Genes: g.2571.peg.1208 or g.2571.peg.625 or g.2571.peg.1319 or g.2571.peg.168
   KEGG R00291; MetaNetX MNXR105057

4. UTP-Glucose-1-Phosphate Uridylyltransferase, EC 2.7.7.9
   D-Glucose 1-phosphate + proton + UTP ⇌ Diphosphate + UDPglucose  (cytosol)
   Genes: g.2571.peg.1733
   MetaNetX MNXR69105

Genes: g.2571.peg.1285, g.2571.peg.1276, g.2571.peg.1733, g.2571.peg.1208, g.2571.peg.625, g.2571.peg.1319, g.2571.peg.168